Pathway: Cyanoamino acid metabolism - Pseudomonas germanica
KEGG pathway pgf00460
Organism: Pseudomonas germanica (Prokaryotes > Bacteria > other Gammaproteobacteria > Pseudomonas)
Projected from a reference pathway through KEGG orthologs, so not all of it need apply to this organism.
Only part of this genome's gene assignments is listed here.
Class: Metabolism > Metabolism of other amino acids

Reactions:
3-Cyano-L-alanine => gamma-Glutamyl-beta-cyanoalanine. 3-Cyano-L-alanine + L-Glutamate <=> gamma-Glutamyl-beta-cyanoalanine + H2O (R03970, EC 2.3.2.2). Catalysed by gamma-glutamyltranspeptidase / glutathione hydrolase: ggt (J0G10_19015), ggt (J0G10_26085).
3-Aminopropiononitrile => gamma-Glutamyl-beta-aminopropiononitrile. 3-Aminopropiononitrile + L-Glutamate <=> gamma-Glutamyl-beta-aminopropiononitrile + H2O (R03971, EC 2.3.2.2). Catalysed by gamma-glutamyltranspeptidase / glutathione hydrolase: ggt.
Dhurrin => (S)-4-Hydroxymandelonitrile. Dhurrin + H2O <=> (S)-4-Hydroxymandelonitrile + beta-D-Glucose (R10035, EC 3.2.1.21). Catalysed by beta-glucosidase: bglX (J0G10_07790).
Glycine <=> L-Serine. 5,10-Methylenetetrahydrofolate + Glycine + H2O <=> Tetrahydrofolate + L-Serine (R00945, EC 2.1.2.1). Catalysed by glycine hydroxymethyltransferase: J0G10_08780, J0G10_26715.
Glycine => Hydrogen cyanide. Glycine + 2 Acceptor <=> Hydrogen cyanide + CO2 + 2 Reduced acceptor (R05704, EC 1.4.99.5). Catalysed by hydrogen cyanide synthase HcnA: hcnA (J0G10_18800); hydrogen cyanide synthase HcnB: hcnB (J0G10_18795).
Prunasin => Mandelonitrile. Prunasin + H2O <=> Mandelonitrile + D-Glucose (R02558, EC 3.2.1.21). Catalysed by beta-glucosidase: bglX.
Amygdalin => Prunasin. Prunasin + D-Glucose <=> Amygdalin + H2O (R02985, EC 3.2.1.21). Catalysed by beta-glucosidase: bglX.
Lotaustralin => (2R)-2-Hydroxy-2-methylbutanenitrile. Lotaustralin + H2O <=> (2R)-2-Hydroxy-2-methylbutanenitrile + beta-D-Glucose (R10039, EC 3.2.1.21). Catalysed by beta-glucosidase: bglX.
Linamarin => Acetone cyanohydrin. Linamarin + H2O <=> Acetone cyanohydrin + beta-D-Glucose (R10040, EC 3.2.1.21). Catalysed by beta-glucosidase: bglX.
